# Coenzyme metabolism > prenylquinone biosynthesis > plastoquinone biosynthesis > accessory protein activities

Organism: Chenopodium quinoa
Source: MapMan bin assignment (MapMan store resource 546)

Coenzyme metabolism > prenylquinone biosynthesis > plastoquinone biosynthesis > accessory protein activities > regulatory protein (PGR6) of plastoquinone homeostasis (1):
aur62020616-ra

Identifier: 7.8.4.3
Parent bin: Coenzyme metabolism > prenylquinone biosynthesis > plastoquinone biosynthesis
Child terms with annotated genes: Coenzyme metabolism > prenylquinone biosynthesis > plastoquinone biosynthesis > accessory protein activities > regulatory protein (PGR6) of plastoquinone homeostasis (1)
